DNA replication in Paenibacillus beijingensis

Class: Genetic information processing. Proteins placed by automatic annotation (unreviewed entries).

Member: ribonucleoside-diphosphate reductase (EC 1.17.4.1). Genes: VN24_04900 (A0A0D5NGL8), VN24_04895 (A0A0D5NR86)
  a 2'-deoxyribonucleoside 5'-diphosphate + [thioredoxin]-disulfide + H2O = a ribonucleoside 5'-diphosphate + [thioredoxin]-dithiol [RHEA:23252]
